A KEGG organism pathway
Organism: Solanum tuberosum (potato) (Eukaryotes > Plants > Eudicots > Nightshade family)
Projected from a reference pathway through KEGG orthologs, so not all of it need apply to this organism.

[Interactions and regulation (reference wiring, genes placed by orthology)]
  102593118 [FLS2] group (102593118 [FLS2], 102579850 [FLS2], 102586695 [FLS2], 102598760 [FLS2], 107058894 [FLS2], 102583296 [FLS2], 102586527 [FLS2], 102585186 [FLS2], 102588293 [FLS2], 102592377 [FLS2], 102593454 [FLS2], 102601336 [FLS2]) binds SERK3/102589350 [BAK1] and 102590601 [CNGC] group (102590601 [CNGC], 102603937 [CNGC], 102587625 [CNGC], 102602102 [CNGC], 102596228 [CNGC], 102579778 [CNGC], 102589750 [CNGC], 102583090 [CNGC], 102587558 [CNGC], 102597988 [CNGC], 102579401 [CNGC], 102595037 [CNGC], 102586859 [CNGC], 102583901 [CNGC], 102593350 [CNGC]).
  Calcium cation activates PCM8 group (PCM8, CaM-1, calmodulin, 102594384 [CALM], 102592805 [CALM], 102593468 [CALM], 102602946 [CALM], 102597429 [CALM], 102599353 [CALM], 102602408 [CALM], 107059253 [CALM], 102581338 [CALM], 102579473 [CALM], 102598816 [CML], 102599144 [CML], 102594210 [CML], 102598823 [CML], 102582093 [CML], 102602826 [CML], 102584290 [CML], 102584226 [CML], 102577856 [CML], 102599351 [CML], 102592936 [CML], 102593516 [CML], 102594147 [CML], 102579227 [CML], 102601367 [CML], 102587258 [CML], 102603618 [CML], 102603669 [CML], 102595378 [CML], 102599328 [CML], 102596749 [CML], 102583396 [CML], 102585172 [CML], 102592778 [CML], 102597296 [CML], 102595230 [CML], 102604258 [CML], 102581843 [CML], 102594874 [CML], 102604005 [CML], 102603406 [CML], 102606439 [CML], 102595420 [CML], 102603332 [CML], 102586735 [CML], 102594927 [CML], 102594754 [CML], 102591062 [CML], 102585035 [CML], 107058689 [CML], 102601867 [CML], 102601644 [CML], 102596357 [CML], 102594274 [CML], 102587410 [CML], 102593849 [CML]), CDPK2 group (CDPK2, CDPK5, CDPK4, CDPK7, CDPK3, StCDPK6, CDPK1, 102589594 [CPK], 102602736 [CPK], 102577666 [CPK], 102580468 [CPK], 102580083 [CPK], 102596522 [CPK], 102602222 [CPK], 102595530 [CPK], 102599729 [CPK], 102598509 [CPK], 102597321 [CPK], 102590009 [CPK], 102592681 [CPK], 102596327 [CPK], 102594770 [CPK], 102591452 [CPK], 102585161 [CPK], 102590362 [CPK], 102590767 [CPK], 102594907 [CPK], 102598810 [CPK], 102595652 [CPK], 102591275 [CPK], 102601318 [CPK], 102588824 [CPK], 102591187 [CPK], 102602145 [CPK], 102597139 [CPK], 102581410 [CPK]) and RBOHB group (RBOHB, RBOHD, RBOHA, RBOHC, 102588492 [RBOH], 102578438 [RBOH]).
  Calcium cation indirectly activates StMPK3/102580899 [MPK4]/102584056 [MPK4] and StWIPK/StMPK2/StMPK1.
  CDPK2 group activates RBOHB group by phosphorylation.
  PCM8 group activates 102577659 [NOA1].
  StMPK3/102580899 [MPK4]/102584056 [MPK4] indirectly activates STWRKY8/StWRKY9.
  StWIPK/StMPK2/StMPK1 indirectly activates 102581711 [WRKY29] group (102581711 [WRKY29], 107061235 [WRKY22], 107059835 [WRKY22], 107057939 [WRKY22], 107057940 [WRKY22], 102584992 [WRKY22], 107057937 [WRKY22], 107061454 [WRKY22], 107061236 [WRKY22], 107061238 [WRKY22], 107062508 [WRKY22], 107062867 [WRKY22], 107058281 [WRKY22], 107057938 [WRKY22]).
  MKK6 activates StMPK3/102580899 [MPK4]/102584056 [MPK4] by phosphorylation.
  MKK6 indirectly activates StWIPK/StMPK2/StMPK1.
  STMEK2 activates StWIPK/StMPK2/StMPK1 by phosphorylation.
  102581200 activates 102581827 [EIX1_2]/102578277 [EIX1_2] by binding.
  102583531 [RIN4] group (102583531 [RIN4], 107061519 [RIN4], 102597433 [RIN4], 102596147 [RIN4]) binds 102579698 [RPM1] group (102579698 [RPM1], 107062963 [RPM1], 102587398 [RPM1], 107061538 [RPM1], 102585282 [RPM1], 102584726 [RPM1]).
  102579698 [RPM1] group indirectly activates the complex of 102578539 [HSP90B] group (102578539 [HSP90B], 102601892 [HSP90B], 102591977 [HSP90B], 107059679 [HSP90B], 102600008 [HSP90A], 102603244 [HSP90A], 102604977 [HSP90A], 102577431 [HSP90A]) + SGT1/102579484 [SUGT1] + 102596371 [RAR1].
  102583531 [RIN4] group activates 102585651 [RPS2] group (102585651 [RPS2], 102600038 [RPS2], 102587424 [RPS2], 102589058 [RPS2], 102599763 [RPS2], 102589699 [RPS2], 107062805 [RPS2], 102597994 [RPS2], 102590032 [RPS2]) by dissociation.
  102585651 [RPS2] group indirectly activates the complex of 102578539 [HSP90B] group + SGT1/102579484 [SUGT1] + 102596371 [RAR1].

[Genes]
  CDPK2 (102577877): calcium-dependent protein kinase 2 [K13412; EC 2.7.11.1]
  102589594: calcium-dependent protein kinase 26-like [K13412; EC 2.7.11.1]
  102602736: calcium-dependent protein kinase 7-like [K13412; EC 2.7.11.1]
  102577666: protein kinase CPK1 [K13412; EC 2.7.11.1]
  102580468: calcium-dependent protein kinase 29 [K13412; EC 2.7.11.1]
  102580083: calcium-dependent protein kinase 2-like [K13412; EC 2.7.11.1]
  102596522: calcium-dependent protein kinase 20-like [K13412; EC 2.7.11.1]
  102602222: calcium-dependent protein kinase 17-like [K13412; EC 2.7.11.1]
  CDPK5 (102594309): calcium-dependent protein kinase 5-like [K13412; EC 2.7.11.1]
  CDPK4 (102604043): calcium-dependent protein kinase 4-like [K13412; EC 2.7.11.1]
  102595530: calcium-dependent protein kinase 24 [K13412; EC 2.7.11.1]
  102599729: calcium-dependent protein kinase 17 [K13412; EC 2.7.11.1]
  102598509: calcium-dependent protein kinase 17 [K13412; EC 2.7.11.1]
  CDPK7 (102596332): calcium-dependent protein kinase 1-like [K13412; EC 2.7.11.1]
  CDPK3 (102577907): calcium-dependent protein kinase 3 [K13412; EC 2.7.11.1]
  102597321: calcium-dependent protein kinase 11-like [K13412; EC 2.7.11.1]
  102590009: calcium-dependent protein kinase 3-like [K13412; EC 2.7.11.1]
  102592681: calcium-dependent protein kinase 20-like [K13412; EC 2.7.11.1]
  102596327: calcium-dependent protein kinase 26-like [K13412; EC 2.7.11.1]
  102594770: calcium-dependent protein kinase 8-like [K13412; EC 2.7.11.1]
  StCDPK6 (102592675): calcium-dependent protein kinase 1-like [K13412; EC 2.7.11.1]
  102591452: calcium-dependent protein kinase 10-like [K13412; EC 2.7.11.1]
  102585161: calcium-dependent protein kinase 32-like [K13412; EC 2.7.11.1]
  102590362: calcium-dependent protein kinase 28-like [K13412; EC 2.7.11.1]
  102590767: calcium-dependent protein kinase 13 [K13412; EC 2.7.11.1]
  CDPK1 (102577861): calcium-dependent protein kinase [K13412; EC 2.7.11.1]
  102594907: calcium-dependent protein kinase 11 [K13412; EC 2.7.11.1]
  102598810: calcium-dependent protein kinase SK5-like [K13412; EC 2.7.11.1]
  102595652: calcium and calcium/calmodulin-dependent serine/threonine-protein kinase-like [K13412; EC 2.7.11.1]
  102591275: calcium-dependent protein kinase 20-like [K13412; EC 2.7.11.1]
  102601318: calcium-dependent protein kinase SK5-like [K13412; EC 2.7.11.1]
  102588824: CDPK-related kinase 5 [K13412; EC 2.7.11.1]
  102591187: CDPK-related kinase 1 [K13412; EC 2.7.11.1]
  102602145: CDPK-related kinase 5-like [K13412; EC 2.7.11.1]
  102597139: CDPK-related kinase 3 [K13412; EC 2.7.11.1]
  102581410: CDPK-related kinase 3-like [K13412; EC 2.7.11.1]
  102588492: respiratory burst oxidase homolog protein E-like [K13447; EC 1.6.3.-, 1.11.1.-]
  102578438: respiratory burst oxidase homolog protein E-like [K13447; EC 1.6.3.-, 1.11.1.-]
  RBOHB (102603596): respiratory burst oxidase homolog protein B-like [K13447; EC 1.6.3.-, 1.11.1.-]
  RBOHD (102586476): respiratory burst oxidase homolog protein D [K13447; EC 1.6.3.-, 1.11.1.-]
  RBOHA (102579392): respiratory burst oxidase homolog protein A-like [K13447; EC 1.6.3.-, 1.11.1.-]
  RBOHC (102598898): respiratory burst oxidase homolog protein C-like [K13447; EC 1.6.3.-, 1.11.1.-]
  102606277: probable cyclic nucleotide-gated ion channel 17 [K27629]
  102590601: putative cyclic nucleotide-gated ion channel 8 [K05391]
  102603937: cyclic nucleotide-gated ion channel 1-like [K05391]
  102587625: putative cyclic nucleotide-gated ion channel 15 [K05391]
  102602102: cyclic nucleotide-gated ion channel 1-like [K05391]
  102596228: probable cyclic nucleotide-gated ion channel 5 [K05391]
  102579778: probable cyclic nucleotide-gated ion channel 14 [K05391]
  102589750: probable cyclic nucleotide-gated ion channel 16 [K05391]
  102583090: cyclic nucleotide-gated ion channel 1 [K05391]
  102587558: probable cyclic nucleotide-gated ion channel 5 [K05391]
  102597988: putative cyclic nucleotide-gated ion channel 15 [K05391]
  102579401: probable cyclic nucleotide-gated ion channel 20, chloroplastic [K05391]
  102595037: cyclic nucleotide-gated ion channel 2 [K05391]
  102586859: putative cyclic nucleotide-gated ion channel 18 [K05391]
  102583901: putative cyclic nucleotide-gated ion channel 15 [K05391]
  102593350: cyclic nucleotide-gated ion channel 4-like [K05391]
  PCM8 (102577873): putative calmodulin-like protein [K02183]
  CaM-1 (102577507): calmodulin [K02183]
  102594384: calmodulin-like [K02183]
  102592805: calmodulin-2/4-like [K02183]
  102593468: calmodulin [K02183]
  calmodulin (102601941): calmodulin-2/4-like [K02183]
  102602946: calmodulin-2/4-like [K02183]
  102597429: calmodulin-5/6/7/8-like [K02183]
  102599353: calmodulin [K02183]
  102602408: probable calcium-binding protein CML30 [K02183]
  107059253: probable calcium-binding protein CML45 [K02183]
  102581338: probable calcium-binding protein CML45 [K02183]
  102579473: calmodulin-7 [K02183]
  102598816: probable calcium-binding protein CML18 [K13448]
  102599144: polcalcin Nic t 2 [K13448]
  102594210: calmodulin-like protein 3 [K13448]
  102598823: calmodulin-like protein 3 [K13448]
  102582093: probable calcium-binding protein CML18 [K13448]
  102602826: probable calcium-binding protein CML22 [K13448]
  102584290: calmodulin-like protein 8 [K13448]
  102584226: putative calcium-binding protein CML19 [K13448]
  102577856: calcium-binding protein CAST-like [K13448]
  102599351: probable calcium-binding protein CML15 [K13448]
  102592936: probable calcium-binding protein CML25 [K13448]
  102593516: calcium-binding protein CML24-like [K13448]
  102594147: polcalcin Nic t 1 [K13448]
  102579227: probable calcium-binding protein CML21 [K13448]
  102601367: probable calcium-binding protein CML41 [K13448]
  102587258: calcium-binding allergen Ole e 8-like [K13448]
  102603618: probable calcium-binding protein CML25 [K13448]
  102603669: putative calcium-binding protein CML19 [K13448]
  102595378: probable calcium-binding protein CML13 [K13448]
  102599328: calcium-binding allergen Ole e 8 [K13448]
  102596749: calmodulin-like protein 1 [K13448]
  102583396: probable calcium-binding protein CML18 [K13448]
  102585172: calmodulin-like protein 3 [K13448]
  102592778: probable calcium-binding protein CML44 [K13448]
  102597296: probable calcium-binding protein CML44 [K13448]
  102595230: probable calcium-binding protein CML36 [K13448]
  102604258: probable calcium-binding protein CML48 [K13448]
  102581843: probable calcium-binding protein CML13 [K13448]
  102594874: probable calcium-binding protein CML15 [K13448]
  102604005: putative calcium-binding protein CML19 [K13448]
  102603406: probable calcium-binding protein CML36 [K13448]
  102606439: probable calcium-binding protein CML49 [K13448]
  102595420: calmodulin-like protein 3 [K13448]
  102603332: putative calcium-binding protein CML19 [K13448]
  102586735: putative calcium-binding protein CML19 [K13448]
  102594927: probable calcium-binding protein CML49 [K13448]
  102594754: probable calcium-binding protein CML36 [K13448]
  102591062: calmodulin-like protein 1 [K13448]
  102585035: calcium-binding protein CML38-like [K13448]
  107058689: probable calcium-binding protein CML16 [K13448]
  102601867: putative calcium-binding protein CML19 [K13448]
  102601644: caltractin-like [K13448]
  102596357: caltractin-like [K13448]
  102594274: caltractin [K13448]
  102587410: calmodulin-2/4 [K13448]
  102593849: putative calcium-binding protein CML19 [K13448]
  102577659: nitric oxide synthase-associated protein I [K13427]
  102580899: mitogen-activated protein kinase homolog MMK2 [K20600; EC 2.7.11.24]
  102584056: mitogen-activated protein kinase homolog MMK2-like [K20600; EC 2.7.11.24]
  StMPK3 (102584364): mitogen-activated protein kinase homolog MMK2-like [K20600; EC 2.7.11.24]
  102593118: LRR receptor-like serine/threonine-protein kinase FLS2 [K13420; EC 2.7.11.1]
  102579850: probable LRR receptor-like serine/threonine-protein kinase At3g47570 [K13420; EC 2.7.11.1]
  102586695: probable LRR receptor-like serine/threonine-protein kinase At3g47570 [K13420; EC 2.7.11.1]
  102598760: LRR receptor-like serine/threonine-protein kinase FLS2 [K13420; EC 2.7.11.1]
  107058894: LRR receptor-like serine/threonine-protein kinase GSO1 [K13420; EC 2.7.11.1]
  102583296: probable LRR receptor-like serine/threonine-protein kinase At3g47570 [K13420; EC 2.7.11.1]
  102586527: probable LRR receptor-like serine/threonine-protein kinase At3g47570 [K13420; EC 2.7.11.1]
  102585186: probable LRR receptor-like serine/threonine-protein kinase At3g47570 [K13420; EC 2.7.11.1]
  102588293: probable LRR receptor-like serine/threonine-protein kinase At3g47570 [K13420; EC 2.7.11.1]
  102592377: LRR receptor-like serine/threonine-protein kinase FLS2 [K13420; EC 2.7.11.1]
  102593454: LRR receptor-like serine/threonine-protein kinase FLS2 [K13420; EC 2.7.11.1]
  102601336: probable LRR receptor-like serine/threonine-protein kinase At3g47570 [K13420; EC 2.7.11.1]
  SERK3 (102593858): BRASSINOSTEROID INSENSITIVE 1-associated receptor kinase 1-like [K13416; EC 2.7.10.1, 2.7.11.1]
  102589350: BRASSINOSTEROID INSENSITIVE 1-associated receptor kinase 1-like [K13416; EC 2.7.10.1, 2.7.11.1]
  102585459: elongation factor TuA, chloroplastic [K02358]
  102584165: elongation factor TuB, chloroplastic [K02358]
  102580988: elongation factor Tu, mitochondrial-like [K02358]
  102602312: elongation factor Tu, mitochondrial [K02358]
  MKK6 (102594623): mitogen-activated protein kinase kinase 6 [K04368; EC 2.7.12.2]
  STMEK2 (102577890): mitogen-activated protein kinase kinase [K13413; EC 2.7.12.2]
  StWIPK (102585585): mitogen-activated protein kinase 3-like [K20536; EC 2.7.11.24]
  StMPK2 (102583418): mitogen-activated protein kinase homolog NTF4-like [K14512; EC 2.7.11.24]
  StMPK1 (102599364): mitogen-activated protein kinase homolog NTF4-like [K14512; EC 2.7.11.24]
  STWRKY8 (102577688): double WRKY type transfactor [K13424]
  StWRKY9 (102588093): probable WRKY transcription factor 26 [K13424]
  107061235: WRKY transcription factor 22-like [K13425]
  107059835: probable WRKY transcription factor 27 [K13425]
  107057939: WRKY transcription factor 22-like [K13425]
  107057940: probable WRKY transcription factor 27 [K13425]
  102584992: WRKY transcription factor 22 [K13425]
  107057937: probable WRKY transcription factor 27 [K13425]
  107061454: probable WRKY transcription factor 27 [K13425]
  107061236: WRKY transcription factor 22-like [K13425]
  107061238: WRKY transcription factor 22-like [K13425]
  107062508: probable WRKY transcription factor 27 [K13425]
  107062867: WRKY transcription factor 22-like [K13425]
  107058281: probable WRKY transcription factor 27 [K13425]
  107057938: probable WRKY transcription factor 27 [K13425]
  102581711: probable WRKY transcription factor 29 [K13426]
  102583803: glycerol kinase [K00864; EC 2.7.1.30]
  102591338: pathogenesis-related leaf protein 6-like [K13449]
  102598474: pathogenesis-related leaf protein 4-like [K13449]
  102599796: pathogenesis-related leaf protein 4 [K13449]
  102599140: pathogenesis-related leaf protein 4 [K13449]
  102594110: basic form of pathogenesis-related protein 1-like [K13449]
  102595106: basic form of pathogenesis-related protein 1-like [K13449]
  102595432: basic form of pathogenesis-related protein 1-like [K13449]
  102591665: basic form of pathogenesis-related protein 1-like [K13449]
  102592003: pathogenesis-related leaf protein 6-like [K13449]
  102590997: basic form of pathogenesis-related protein 1-like [K13449]
  102588789: pathogenesis-related protein 1A1 [K13449]
  102589116: pathogenesis-related protein 1-like [K13449]
  102589441: basic form of pathogenesis-related protein 1-like [K13449]
  102595771: pathogenesis-related protein 1C-like [K13449]
  102600814: basic form of pathogenesis-related protein 1-like [K13449]
  102601492: pathogenesis-related protein 1A-like [K13449]
  PR1B (102577780): pathogenesis-related protein 1b precursor [K13449]
  102590095: basic form of pathogenesis-related protein 1-like [K13449]
  102577645: Pti4 [K13432]
  102580067: pathogenesis-related genes transcriptional activator PTI5 [K13433]
  102578223: pathogenesis-related genes transcriptional activator PTI6 [K13434]
  102597422: PTI1-like tyrosine-protein kinase 3 [K13436; EC 2.7.11.1]
  102591802: pto-interacting protein 1 [K13436; EC 2.7.11.1]
  102603202: pto-interacting protein 1-like [K13436; EC 2.7.11.1]
  102594648: PTI1-like tyrosine-protein kinase 1 [K13436; EC 2.7.11.1]
  102583531: RPM1-interacting protein 4-like [K13456]
  107061519: RPM1-interacting protein 4-like [K13456]
  102597433: RPM1-interacting protein 4-like [K13456]
  102596147: RPM1-interacting protein 4 [K13456]
  102579698: disease resistance protein RPM1-like [K13457]
  107062963: disease resistance protein RPM1-like [K13457]
  102587398: probable disease resistance RPP8-like protein 4 [K13457]
  107061538: putative inactive disease susceptibility protein LOV1 [K13457]
  102585282: disease resistance protein RPM1-like [K13457]
  102584726: disease resistance protein RPM1-like [K13457]
  102596371: cysteine and histidine-rich domain-containing protein RAR1 [K13458]
  102579484: protein SGT1 homolog A-like [K12795]
  SGT1 (102599444): protein SGT1 homolog [K12795]
  102578539: heat shock protein 90-5, chloroplastic [K09487]
  102601892: endoplasmin homolog [K09487]
  102591977: heat shock protein 90-6, mitochondrial [K09487]
  107059679: endoplasmin homolog [K09487]
  102600008: heat shock cognate protein 80-like [K04079]
  102603244: heat shock protein 83 [K04079]
  102604977: heat shock cognate protein 80 [K04079]
  102577431: Hsp90-2-like [K04079]
  102585651: disease resistance protein At4g27190-like [K13459]
  102600038: disease resistance protein At4g27190-like [K13459]
  102587424: disease resistance protein At4g27190-like [K13459]
  102589058: disease resistance protein At4g27190-like [K13459]
  102599763: probable disease resistance protein At4g27220 [K13459]
  102589699: disease resistance protein At4g27190-like [K13459]
  107062805: disease resistance protein At4g27190-like [K13459]
  102597994: disease resistance protein At4g27190-like [K13459]
  102590032: disease resistance protein At4g27190-like [K13459]
  102595931: serine/threonine-protein kinase PBS1 [K13430; EC 2.7.11.1]
  102584664: serine/threonine-protein kinase CDL1-like [K13430; EC 2.7.11.1]
  102594996: serine/threonine-protein kinase CDL1 [K18873]
  102598075: protein EDS1-like [K18875]
  102597661: protein EDS1-like [K18875]
  102581491: cysteine proteinase 15A-like [K01373; EC 3.4.22.41]
  102604809: cysteine proteinase 15A [K01373; EC 3.4.22.41]
  102585555: cysteine proteinase RD19a [K01373; EC 3.4.22.41]
  102606072: 3-ketoacyl-CoA synthase 5-like [K15397; EC 2.3.1.199]
  102603796: 3-ketoacyl-CoA synthase 1 [K15397; EC 2.3.1.199]
  102584033: 3-ketoacyl-CoA synthase 20-like [K15397; EC 2.3.1.199]
  102596949: 3-ketoacyl-CoA synthase 10 [K15397; EC 2.3.1.199]
  102594691: 3-ketoacyl-CoA synthase 11-like [K15397; EC 2.3.1.199]
  CER6 (102603922): 3-ketoacyl-CoA synthase 6 [K15397; EC 2.3.1.199]
  102593540: 3-ketoacyl-CoA synthase 4 [K15397; EC 2.3.1.199]
  102600830: 3-ketoacyl-CoA synthase 11-like [K15397; EC 2.3.1.199]
  102579394: 3-ketoacyl-CoA synthase 6-like [K15397; EC 2.3.1.199]
  102579720: 3-ketoacyl-CoA synthase 6-like [K15397; EC 2.3.1.199]
  102590104: 3-ketoacyl-CoA synthase 20-like [K15397; EC 2.3.1.199]
  102580517: 3-ketoacyl-CoA synthase 11-like [K15397; EC 2.3.1.199]
  102581538: 3-ketoacyl-CoA synthase 20-like [K15397; EC 2.3.1.199]
  102605420: 3-ketoacyl-CoA synthase 2-like [K15397; EC 2.3.1.199]
  102580961: 3-ketoacyl-CoA synthase 11-like [K15397; EC 2.3.1.199]
  102594358: 3-ketoacyl-CoA synthase 5-like [K15397; EC 2.3.1.199]
  102599412: 3-ketoacyl-CoA synthase 20-like [K15397; EC 2.3.1.199]
  102580867: 3-ketoacyl-CoA synthase 2-like [K15397; EC 2.3.1.199]
  102581202: 3-ketoacyl-CoA synthase 20-like [K15397; EC 2.3.1.199]
  102593970: 3-ketoacyl-CoA synthase 3-like [K15397; EC 2.3.1.199]
  102593322: 3-ketoacyl-CoA synthase 3-like [K15397; EC 2.3.1.199]
  107061579: 3-ketoacyl-CoA synthase 20-like [K15397; EC 2.3.1.199]
  102605648: WRKY transcription factor 1-like [K18834]
  102596618: WRKY transcription factor 1-like [K18834]
  StWRKY11 (102590856): probable WRKY transcription factor 2 [K18835]
  102583544: probable WRKY transcription factor 2 [K18835]
  102595422: probable WRKY transcription factor 34 [K18835]
  102587930: WRKY transcription factor SUSIBA2-like [K18835]
  102581200: probable LRR receptor-like serine/threonine-protein kinase At4g36180 [K13465]
  102581827: LRR receptor-like serine/threonine-protein kinase GSO1 [K13466]
  102578277: LRR receptor-like serine/threonine-protein kinase GSO2 [K13466]
  RCR3 (102595400): fruit bromelain-like [K13441]
  102580507: chitin elicitor receptor kinase 1-like [K13429]
  102600521: chitin elicitor receptor kinase 1-like [K13429]
  102580181: chitin elicitor receptor kinase 1-like [K13429]

Name of this pathway: Plant-pathogen interaction - Solanum tuberosum (potato)
KEGG pathway sot04626
Class: Organismal Systems > Environmental adaptation
